Neurotrophin signaling pathway - Phocoena sinus (vaquita)
KEGG pathway psiu04722
Organism: Phocoena sinus (vaquita) (Eukaryotes > Animals > Mammals > Artiodactyla)
Projected from a reference pathway through KEGG orthologs, so not all of it need apply to this organism.
Class: Organismal Systems > Nervous system

[Interactions and regulation (reference wiring, genes placed by orthology)]
NGF activates NTRK1 and NGFR by binding.
NTRK1 activates KIDINS220, SH2B2, SH2B3/SH2B1, SHC1 group (SHC1, SHC2, SHC3, SHC4) and IRS1 by phosphorylation.
NTRK1 activates FRS2 and PLCG1/PLCG2.
NTRK1 binds GRB2, ABL1 and MATK.
FRS2 binds CRKL/CRK.
CRKL/CRK binds RAPGEF1.
RAPGEF1 activates RAP1A group (RAP1A, RAP1B, 116753261 [RAP1B], 116757757 [RAP1B]).
RAP1A group activates BRAF.
BRAF activates MAP2K1/MAP2K2.
MAP2K1/MAP2K2 activates MAPK1/MAPK3 by phosphorylation.
MAPK1/MAPK3 activates RPS6KA3 group (RPS6KA3, RPS6KA6, RPS6KA1, RPS6KA2) and RPS6KA5 by phosphorylation.
MAPK1/MAPK3 inhibits HRAS group (HRAS, KRAS, NRAS, 116751649 [HRAS]) by phosphorylation.
HRAS group activates RAF1/BRAF and PIK3R1 group (PIK3R1, PIK3R2, PIK3CD, PIK3CB, PIK3CA, 116742613 [PIK3R1_2_3]).
HRAS group indirectly activates MAP3K3.
HRAS group indirectly activates MAPK12 group (MAPK12, MAPK11, MAPK13, MAPK14) by phosphorylation.
MAP3K3 activates MAP2K5 by phosphorylation.
MAP2K5 activates MAPK7 by phosphorylation.
MAPK7 activates RPS6KA3 group by phosphorylation.
RPS6KA3 group activates ATF4 by phosphorylation.
RPS6KA3 group inhibits HRAS group by phosphorylation.
ATF4 induces expression of BCL2.
RAF1/BRAF activates MAP2K1/MAP2K2 by phosphorylation.
MAPK12 group activates MAPKAPK2 by phosphorylation.
MAPKAPK2 activates ATF4.
PIK3R1 group activates AKT2/AKT1/AKT3 and PDPK1 via Phosphatidylinositol-3,4,5-trisphosphate.
PDPK1 activates AKT2/AKT1/AKT3.
AKT2/AKT1/AKT3 indirectly phosphorylates NFKBIB/NFKBIA/NFKBIE.
AKT2/AKT1/AKT3 inhibits FOXO3, BAD and GSK3B by phosphorylation.
FOXO3 induces expression of FASLG.
NFKBIB/NFKBIA/NFKBIE dissociates from NFKB1/RELA.
RPS6KA5 activates ATF4 by phosphorylation.
KIDINS220 binds CRKL/CRK.
SH2B3/SH2B1 binds GRB2.
GRB2 binds SOS2/SOS1 and PTPN11/116744012 [PTPN11].
PTPN11/116744012 [PTPN11] binds PIK3R1 group.
SOS2/SOS1 activates HRAS group.
SH2B2 binds GRB2.
IRS1 activates PIK3R1 group.
SHC1 group binds GAB1 and GRB2.
GAB1 binds PIK3R1 group.
PLCG1/PLCG2 activates PRKCD via Diacylglycerol.
PLCG1/PLCG2 activates CALM3 group (CALM3, CALML4, CALM1, CALM2, 116749119 [CALM], 116749952 [CALM], 116762110 [CALM]) via Calcium cation.
CALM3 group activates CAMK2G group (CAMK2G, CAMK2A, CAMK2D, CAMK2B, CAMK4).
CAMK2G group indirectly activates ATF4.
PRKCD activates MAP2K1/MAP2K2.
NGFR binds ARHGDIG/ARHGDIA/ARHGDIB, PRDM4, MAGED1, TRAF6, ZNF274, RIPK2, IRAK1 group (IRAK1, IRAK2, IRAK3, IRAK4) and SORT1.
NGFR inhibits RHOA.
NGFR activates CDC42, RAC1/116761737 [RAC1] and BEX3/116762188 [BEX3].
NGFR inhibits PIK3R1 group via N-Acylsphingosine.
ARHGDIG/ARHGDIA/ARHGDIB activates RHOA.
TRAF6 ubiquitinates ZNF274.
TRAF6 activates MAPK8/MAPK9/MAPK10.
MAPK8/MAPK9/MAPK10 activates JUN and TP53.
TP53 activates BAX.
BEX3/116762188 [BEX3] binds YWHAE.
RAC1/116761737 [RAC1] activates MAP3K1 and MAP3K5.
MAP3K5 activates MAP2K7.
MAP2K7 activates MAPK8/MAPK9/MAPK10.
MAP3K1 activates MAP2K7.
CDC42 activates MAP3K1 and MAP3K5.
BDNF activates NTRK2 and NGFR by binding.
NTRK2 activates SH2B2, SH2B3/SH2B1, SHC1 group and IRS1 by phosphorylation.
NTRK2 binds GRB2, ABL1 and MATK.
NTRK2 activates PLCG1/PLCG2.
NTF4 activates NTRK2 and NGFR by binding.
NTF3 activates NTRK1, NTRK2, NTRK3 and NGFR by binding.
NTRK3 activates SH2B2, SH2B3/SH2B1, SHC1 group and IRS1 by phosphorylation.
NTRK3 binds GRB2, ABL1 and MATK.
NTRK3 activates PLCG1/PLCG2.
TP73 inhibits TP53.
The complex of IRAK1 group + TRAF6 indirectly activates IKBKB.
IKBKB phosphorylates NFKBIB/NFKBIA/NFKBIE.

[Genes]
PIK3CD (116751286): phosphatidylinositol 4,5-bisphosphate 3-kinase catalytic subunit delta isoform isoform X1 [K00922; EC 2.7.1.153]
PIK3CB (116752953): phosphatidylinositol 4,5-bisphosphate 3-kinase catalytic subunit beta isoform isoform X1 [K00922; EC 2.7.1.153]
PIK3CA (116752990): phosphatidylinositol 4,5-bisphosphate 3-kinase catalytic subunit alpha isoform [K00922; EC 2.7.1.153]
PLCG1 (116740089): 1-phosphatidylinositol 4,5-bisphosphate phosphodiesterase gamma-1 isoform X1 [K01116; EC 3.1.4.11]
BAD (116758242): bcl2-associated agonist of cell death [K02158]
BAX (116744670): apoptosis regulator BAX isoform X1 [K02159]
BCL2 (116738931): apoptosis regulator Bcl-2 isoform X1 [K02161]
CALM3 (116744236): calmodulin-3 [K02183]
CALML4 (116748386): LOW QUALITY PROTEIN: calmodulin-like protein 4 [K02183]
CALM1 (116748713): calmodulin-1 isoform X1 [K02183]
116749119: calmodulin-like [K02183]
116749952: calmodulin-like protein 3 [K02183]
116762110: calmodulin-1-like [K02183]
CALM2 (116764310): calmodulin-2 [K02183]
NFKB1 (116754222): nuclear factor NF-kappa-B p105 subunit isoform X1 [K02580]
NFKBIB (116743662): NF-kappa-B inhibitor beta [K02581]
NGF (116754467): beta-nerve growth factor [K02582]
NGFR (116745757): tumor necrosis factor receptor superfamily member 16 [K02583]
116742613: phosphoinositide-3-kinase regulatory subunit alpha/beta/delta [K02649]
PIK3R1 (116750604): phosphatidylinositol 3-kinase regulatory subunit alpha isoform X1 [K02649]
PIK3R2 (116751944): phosphatidylinositol 3-kinase regulatory subunit beta [K02649]
116751649: uncharacterized protein LOC116751649 [K02833]
HRAS (116757893): GTPase HRas isoform X1 [K02833]
GSK3B (116752844): glycogen synthase kinase-3 beta isoform X1 [K03083; EC 2.7.11.26]
SOS2 (116747062): son of sevenless homolog 2 [K03099]
SOS1 (116764289): son of sevenless homolog 1 isoform X1 [K03099]
TRAF6 (116757663): TNF receptor-associated factor 6 isoform X1 [K03175; EC 2.3.2.27]
NTRK1 (116756746): high affinity nerve growth factor receptor isoform X1 [K03176; EC 2.7.10.1]
RAP1A (116755898): ras-related protein Rap-1A isoform X1 [K04353]
BDNF (116758559): brain-derived neurotrophic factor isoform X1 [K04355]
NTF3 (116760719): neurotrophin-3 [K04356]
NTRK2 (116755336): LOW QUALITY PROTEIN: BDNF/NT-3 growth factors receptor [K04360; EC 2.7.10.1]
GRB2 (116746378): growth factor receptor-bound protein 2 [K04364]
BRAF (116759212): serine/threonine-protein kinase B-raf isoform X1 [K04365; EC 2.7.11.1]
RAF1 (116761625): RAF proto-oncogene serine/threonine-protein kinase isoform X1 [K04366; EC 2.7.11.1]
MAP2K1 (116747589): LOW QUALITY PROTEIN: dual specificity mitogen-activated protein kinase kinase 1 [K04368; EC 2.7.12.2]
MAP2K2 (116751189): dual specificity mitogen-activated protein kinase kinase 2 [K04369; EC 2.7.12.2]
MAPK1 (116738910): mitogen-activated protein kinase 1 [K04371; EC 2.7.11.24]
MAPK3 (116740620): mitogen-activated protein kinase 3 isoform X1 [K04371; EC 2.7.11.24]
RPS6KA3 (116747442): ribosomal protein S6 kinase alpha-3 isoform X1 [K04373; EC 2.7.11.1]
RPS6KA6 (116748109): ribosomal protein S6 kinase alpha-6 [K04373; EC 2.7.11.1]
RPS6KA1 (116752233): ribosomal protein S6 kinase alpha-1 isoform X1 [K04373; EC 2.7.11.1]
RPS6KA2 (116763333): ribosomal protein S6 kinase alpha-2 isoform X1 [K04373; EC 2.7.11.1]
ATF4 (116761029): cyclic AMP-dependent transcription factor ATF-4 isoform X1 [K04374]
FASLG (116739025): tumor necrosis factor ligand superfamily member 6 [K04389]
RAC1 (116739565): ras-related C3 botulinum toxin substrate 1 [K04392]
116761737: LOW QUALITY PROTEIN: ras-related C3 botulinum toxin substrate 1-like [K04392]
CDC42 (116752435): cell division control protein 42 homolog [K04393]
MAP3K1 (116750695): LOW QUALITY PROTEIN: mitogen-activated protein kinase kinase kinase 1 [K04416; EC 2.7.11.25]
MAP3K3 (116745546): mitogen-activated protein kinase kinase kinase 3 isoform X1 [K04421; EC 2.7.11.25]
MAP3K5 (116763459): mitogen-activated protein kinase kinase kinase 5 isoform X1 [K04426; EC 2.7.11.25]
MAP2K7 (116750630): dual specificity mitogen-activated protein kinase kinase 7 isoform X1 [K04431; EC 2.7.12.2]
CRKL (116738862): crk-like protein [K04438]
CRK (116745432): adapter molecule crk isoform X1 [K04438]
MAPK8 (116741257): mitogen-activated protein kinase 8 isoform X1 [K04440; EC 2.7.11.24]
MAPK9 (116751302): mitogen-activated protein kinase 9 isoform X1 [K04440; EC 2.7.11.24]
MAPK10 (116754735): mitogen-activated protein kinase 10 isoform X1 [K04440; EC 2.7.11.24]
MAPK12 (116760605): mitogen-activated protein kinase 12 isoform X1 [K04441; EC 2.7.11.24]
MAPK11 (116760782): mitogen-activated protein kinase 11 isoform X1 [K04441; EC 2.7.11.24]
MAPK13 (116762796): mitogen-activated protein kinase 13 isoform X1 [K04441; EC 2.7.11.24]
MAPK14 (116762798): mitogen-activated protein kinase 14 isoform X1 [K04441; EC 2.7.11.24]
MAPKAPK2 (116751460): MAP kinase-activated protein kinase 2 [K04443; EC 2.7.11.1]
RPS6KA5 (116748377): ribosomal protein S6 kinase alpha-5 isoform X1 [K04445; EC 2.7.11.1]
JUN (116761115): transcription factor AP-1 [K04448]
TP53 (116745739): cellular tumor antigen p53 [K04451]
AKT2 (116743673): RAC-beta serine/threonine-protein kinase [K04456; EC 2.7.11.1]
AKT1 (116748950): RAC-alpha serine/threonine-protein kinase isoform X1 [K04456; EC 2.7.11.1]
AKT3 (116759669): RAC-gamma serine/threonine-protein kinase isoform X1 [K04456; EC 2.7.11.1]
MAP2K5 (116748945): dual specificity mitogen-activated protein kinase kinase 5 isoform X1 [K04463; EC 2.7.12.2]
MAPK7 (116745964): mitogen-activated protein kinase 7 [K04464; EC 2.7.11.24]
PSEN1 (116748770): presenilin 1 [K04505; EC 3.4.23.-]
RHOA (116762804): transforming protein RhoA isoform X1 [K04513]
CAMK2G (116741278): calcium/calmodulin-dependent protein kinase type II subunit gamma isoform X1 [K04515; EC 2.7.11.17]
CAMK2A (116751381): calcium/calmodulin-dependent protein kinase type II subunit alpha isoform X1 [K04515; EC 2.7.11.17]
CAMK2D (116754119): calcium/calmodulin-dependent protein kinase type II subunit delta isoform X1 [K04515; EC 2.7.11.17]
CAMK2B (116759635): calcium/calmodulin-dependent protein kinase type II subunit beta [K04515; EC 2.7.11.17]
PSEN2 (116758258): presenilin 2 [K04522; EC 3.4.23.-]
IRAK1 (116747835): interleukin-1 receptor-associated kinase 1 isoform X1 [K04730; EC 2.7.11.1]
IRAK2 (116762787): interleukin-1 receptor-associated kinase-like 2 isoform X1 [K04731; EC 2.7.11.1]
IRAK3 (116760227): interleukin-1 receptor-associated kinase 3 isoform X1 [K04732; EC 2.7.11.1]
IRAK4 (116760732): interleukin-1 receptor-associated kinase 4 isoform X1 [K04733; EC 2.7.11.1]
NFKBIA (116749797): NF-kappa-B inhibitor alpha [K04734]
RELA (116758150): transcription factor p65 isoform X1 [K04735]
NTRK3 (116749443): NT-3 growth factor receptor isoform X1 [K05101; EC 2.7.10.1]
PLCG2 (116744707): LOW QUALITY PROTEIN: 1-phosphatidylinositol 4,5-bisphosphate phosphodiesterase gamma-2 [K05859; EC 3.1.4.11]
CAMK4 (116751210): calcium/calmodulin-dependent protein kinase type IV isoform X1 [K05869; EC 2.7.11.17]
NFKBIE (116761653): NF-kappa-B inhibitor epsilon [K05872]
PRKCD (116762083): protein kinase C delta type isoform X1 [K06068; EC 2.7.11.13]
PDPK1 (116739722): 3-phosphoinositide-dependent protein kinase 1 [K06276; EC 2.7.11.1]
RAPGEF1 (116755221): rap guanine nucleotide exchange factor 1 isoform X1 [K06277]
SHC1 (116740554): SHC-transforming protein 1 isoform X1 [K06279]
ABL1 (116755284): tyrosine-protein kinase ABL1 isoform X1 [K06619; EC 2.7.10.2]
YWHAE (116745257): 14-3-3 protein epsilon [K06630]
SH2B2 (116740786): SH2B adapter protein 2 [K07193]
IKBKB (116746707): inhibitor of nuclear factor kappa-B kinase subunit beta isoform X1 [K07209; EC 2.7.11.10]
116744012: tyrosine-protein phosphatase non-receptor type 11-like isoform X1 [K07293; EC 3.1.3.48]
PTPN11 (116765123): tyrosine-protein phosphatase non-receptor type 11 isoform X1 [K07293; EC 3.1.3.48]
KRAS (116760326): GTPase KRas isoform X1 [K07827]
NRAS (116739088): GTPase NRas [K07828]
116753261: ras-related protein Rap-1b-like isoform X1 [K07836]
116757757: LOW QUALITY PROTEIN: ras-related protein Rap-1b-like [K07836]
RAP1B (116760187): ras-related protein Rap-1b isoform X1 [K07836]
RIPK2 (116742527): receptor-interacting serine/threonine-protein kinase 2 isoform X1 [K08846; EC 2.7.11.1]
MATK (116752083): megakaryocyte-associated tyrosine-protein kinase isoform X1 [K08888; EC 2.7.10.2]
FOXO3 (116763183): forkhead box protein O3 [K09408]
GAB1 (116754412): GRB2-associated-binding protein 1 [K09593]
TP73 (116740367): tumor protein p73 isoform X1 [K10148]
SORT1 (116752845): sortilin [K12388]
NTF4 (116744343): neurotrophin-4 [K12457]
ZNF274 (116744800): neurotrophin receptor-interacting factor homolog isoform X1 [K12458]
SH2B3 (116738962): SH2B adaptor protein 1/3 [K12459]
SH2B1 (116740095): SH2B adaptor protein 1/3 [K12459]
KIDINS220 (116764771): ankyrin repeat-rich membrane spanning protein [K12460]
FRS2 (116760353): fibroblast growth factor receptor substrate 2 [K12461]
ARHGDIG (116740953): rho GDP-dissociation inhibitor 3 [K12462]
ARHGDIA (116746000): rho GDP-dissociation inhibitor 1 [K12462]
ARHGDIB (116760400): rho GDP-dissociation inhibitor 2 [K12462]
PRDM4 (116760827): PR domain zinc finger protein 4 isoform X1 [K12463; EC 2.1.1.-]
MAGED1 (116747635): melanoma-associated antigen D1 [K12464]
BEX3 (116747509): protein BEX3 [K12465]
116762188: protein BEX3 [K12465]
IRS1 (116756739): insulin receptor substrate 1 [K16172]
SHC2 (116751918): SHC-transforming protein 2 isoform X1 [K17447]
SHC3 (116755660): SHC-transforming protein 3 [K17448]
SHC4 (116749591): SHC-transforming protein 4 isoform X1 [K17449]
